Organism: Actinosynnema mirum DSM 43827. Proteins placed by automatic annotation (unreviewed entries).

Member. Genes: Amir_2092 (C6WGW9)
  1,2-di-(9Z-octadecenoyl)-sn-glycero-3-cytidine-5'-diphosphate + 1D-myo-inositol 3-phosphate = 1,2-di-(9Z-octadecenoyl)-sn-glycero-3-phospho-(1D-myo-inositol-3-phosphate) + CMP + H(+) [RHEA:61216]
  a CDP-1,2-diacyl-sn-glycerol + 1D-myo-inositol 3-phosphate = a 1,2-diacyl-sn-glycero-3-phospho-(1D-myo-inositol-3-phosphate) + CMP + H(+) [RHEA:60504]

Pathway: phosphatidylinositol phosphate biosynthesis (phospholipid metabolism) in Actinosynnema mirum DSM 43827.
